Organism: Homo sapiens

Components:
- RIMOC1 (RAB7A-interacting MON1-CCZ1 complex subunit 1, UniProt A6NDU8)
- SPMIP5 (Sperm-associated microtubule inner protein 5, UniProt Q8WW14)

hu.MAP: huMAP3_02083.1
Evidence: machine learning method evidence used in automatic assertion (ECO:0008004)

Complex: Predicted complex RIMOC1-SPMIP5
Complex Portal accession: CPX-22661